Organism: Spirosoma foliorum. Proteins placed by automatic annotation (unreviewed entries).

Sub-pathway: L-homocysteine from O-succinyl-L-homoserine
Step 1 of 1. Genes: metZ (H3H32_09395, A0A7G5H1T4)
  O-succinyl-L-homoserine + hydrogen sulfide = L-homocysteine + succinate [RHEA:27826]

Sub-pathway: L-homoserine from L-aspartate
Step 1 of 3: aspartate kinase (EC 2.7.2.4). Genes: H3H32_30440 (A0A7G5GTK6), H3H32_31275 (A0A7G5GU08)
  L-aspartate + ATP = 4-phospho-L-aspartate + ADP [RHEA:23776]
Step 1 of 3: aspartate kinase (EC 2.7.2.4); homoserine dehydrogenase (EC 1.1.1.3). Genes: thrA (H3H32_25080, A0A7G5GQT1)
  L-aspartate + ATP = 4-phospho-L-aspartate + ADP [RHEA:23776]
  L-homoserine + NAD(+) = L-aspartate 4-semialdehyde + NADH + H(+) [RHEA:15757]
  L-homoserine + NADP(+) = L-aspartate 4-semialdehyde + NADPH + H(+) [RHEA:15761]
Step 2 of 3: aspartate-semialdehyde dehydrogenase (EC 1.2.1.11). Genes: asd (H3H32_31825, A0A7G5GUB0)
  L-aspartate 4-semialdehyde + phosphate + NADP(+) = 4-phospho-L-aspartate + NADPH + H(+) [RHEA:24284]

Sub-pathway: L-methionine from L-homocysteine (MetE route)
Step 1 of 1: 5-methyltetrahydropteroyltriglutamate--homocysteine S-methyltransferase (EC 2.1.1.14). Genes: metE (H3H32_36165, A0A7G5GWK3)
  5-methyltetrahydropteroyltri-L-glutamate + L-homocysteine = tetrahydropteroyltri-L-glutamate + L-methionine [RHEA:21196]

Sub-pathway: L-methionine from L-homocysteine (MetH route)
Step 1 of 1: methionine synthase (EC 2.1.1.13). Genes: metH (H3H32_22180, A0A7G5GP97)
  (6S)-5-methyl-5,6,7,8-tetrahydrofolate + L-homocysteine = (6S)-5,6,7,8-tetrahydrofolate + L-methionine [RHEA:11172]

Sub-pathway: O-acetyl-L-homoserine from L-homoserine
Step 1 of 1: homoserine O-acetyltransferase (EC 2.3.1.31). Genes: metX (H3H32_24935, A0A7G5GQQ2)
  L-homoserine + acetyl-CoA = O-acetyl-L-homoserine + CoA [RHEA:13701]

Pathway: L-methionine biosynthesis via de novo pathway (amino-acid biosynthesis) in Spirosoma foliorum.
